Aradu.T7DND targets
Arachis duranensis, PlantRegMap

Method: promoter motif matches that lie in conserved elements or pass the FunTFBS conservation filter

Targets with a functional binding site (FunTFBS) (17):
Aradu.666GT, Aradu.YTF7E, Aradu.A79KF, Aradu.0Q24I, Aradu.D4TKI, Aradu.HH6D7, Aradu.V17TH, Aradu.P98IW, Aradu.YXZ49, Aradu.DQP6N, Aradu.F6BQP, Aradu.31VER, Aradu.CGP4R, Aradu.26PEH, Aradu.X8LK6, Aradu.0W3NQ, Aradu.I2JCI

Targets with a motif in a conserved element (111):
Aradu.0D9UK, Aradu.0Y2W5, Aradu.10YFJ, Aradu.18NVF, Aradu.19Q44, Aradu.1V9BS, Aradu.23DFM, Aradu.2E1F0, Aradu.31JVP, Aradu.39HJQ, Aradu.3H966, Aradu.3N314, Aradu.3SM7F, Aradu.3Y26A, Aradu.45Q1G, Aradu.4LJ0K, Aradu.4PZ9D, Aradu.5BK3I, Aradu.5U2F4, Aradu.616ZI, Aradu.65TDS, Aradu.672VX, Aradu.6FP0C, Aradu.6WN2X, Aradu.6Y8G9,
Aradu.7NI0J, Aradu.8247R, Aradu.8R1CN, Aradu.93CE1, Aradu.9CA80, Aradu.9CV6N, Aradu.9G22P, Aradu.A1NA4, Aradu.A9ZKQ, Aradu.B33TG, Aradu.BG4DW, Aradu.C6IAJ, Aradu.C8AKW, Aradu.C8MJB, Aradu.CAM8W, Aradu.CJN6M, Aradu.CLL9W, Aradu.D0ZYM, Aradu.DE7H6, Aradu.DT9DS, Aradu.E051H, Aradu.E99UV, Aradu.EWP9T, Aradu.EZ7WI, Aradu.F6QTC,
Aradu.GD6AN, Aradu.GE3P8, Aradu.GFS2H, Aradu.GFV86, Aradu.GHH13, Aradu.GP6IB, Aradu.GR5W9, Aradu.GZ5P7, Aradu.H7Q6X, Aradu.H7XW9, Aradu.HN6FL, Aradu.HU8BR, Aradu.I3FT0, Aradu.I3Y2E, Aradu.IQ5U2, Aradu.J1J6L, Aradu.J32MK, Aradu.J36YA, Aradu.JQY29, Aradu.K18SI, Aradu.KI4TB, Aradu.KM1JG, Aradu.KM3QT, Aradu.KTQ4K, Aradu.LLV7T,
Aradu.M1KTG, Aradu.M1TGK, Aradu.M5QA3, Aradu.NDR67, Aradu.NET3D, Aradu.PD4CT, Aradu.Q2VZ9, Aradu.QS9NG, Aradu.QX29C, Aradu.RQ3SQ, Aradu.S0TBF, Aradu.S37LQ, Aradu.S6SDG, Aradu.TSW1P, Aradu.U8M4U, Aradu.UDC1Q, Aradu.UEW4B, Aradu.V8RP3, Aradu.VB21H, Aradu.VFL1P, Aradu.VK3QU, Aradu.VS638, Aradu.W58FE, Aradu.W9VCT, Aradu.WVC0W,
Aradu.WX6CR, Aradu.X7LBF, Aradu.X8E8R, Aradu.XSV74, Aradu.XX9XI, Aradu.Y5Z1I, Aradu.Y8PPD, Aradu.YK2KM, Aradu.YZ9KD, Aradu.Z12ET, Aradu.Z7D3Q
